Malonyl-CoA biosynthesis in Coraliomargarita sinensis

Class: Lipid metabolism. Proteins placed by automatic annotation (unreviewed entries).

Sub-pathway: malonyl-CoA from acetyl-CoA
Step 1 of 1: biotin carboxylase (EC 6.3.4.14). Genes: accC (DDZ13_12605, A0A317ZDS9)
  N(6)-biotinyl-L-lysyl-[protein] + hydrogencarbonate + ATP = N(6)-carboxybiotinyl-L-lysyl-[protein] + ADP + phosphate + H(+) [RHEA:13501]
Step 1 of 1: acetyl-CoA carboxytransferase (EC 2.1.3.15). Genes: accA (DDZ13_11670, A0A317ZEH5), accD (DDZ13_00985, A0A317ZIC8)
  N(6)-carboxybiotinyl-L-lysyl-[protein] + acetyl-CoA = N(6)-biotinyl-L-lysyl-[protein] + malonyl-CoA [RHEA:54728]
